One subsystem of AGORA2 Peptoniphilus obesi ph1, a genome-scale metabolic model of Peptoniphilus obesi ph1, version 2.01: 12 reactions and 2 genes.
Reactions are grouped by the subsystem they have in other AGORA2 strains.

reaction | equation | compartment | EC | gene rule | PMID
2-hydroxyglutarate dehydrogenase | 2-Oxoglutarate + H+ + NADH <=> 2-hydroxyglutarate + NAD+ | cytoplasm | 1.1.99.2 | - | -
(E)-Glutaconate CoA-transferase (2-hydroxyglutarate) | 2-hydroxyglutarate + Acetyl-CoA + H+ <=> 2-hydroxyglutaryl-CoA + Acetate | cytoplasm | 2.8.3.12 | - | -
2-hydroxyglutaryl-CoA dehydratase | 2-hydroxyglutaryl-CoA => Glutaconoyl-CoA + H2O | cytoplasm | - | - | -
Glutaconyl-CoA decarboxylase | Glutaconoyl-CoA [cytoplasm] + Sodium [cytoplasm] => crotonoyl-CoA(4-) [cytoplasm] + CO2 [cytoplasm] + Sodium [extracellular] | several | 4.1.1.70 | - | -
acyl-CoA dehydrogenase (butanoyl-CoA) | crotonoyl-CoA(4-) + H+ + NADH => Butanoyl-CoA + NAD+ | cytoplasm | - | - | -
Butyryl-CoA:acetate CoA-transferase | Acetate + Butanoyl-CoA => Acetyl-CoA + Butyrate | cytoplasm | 2.8.3.8 | - | -
(E)-Glutaconate CoA-transferase (glutarate) | Acetyl-CoA + Glutarate <=> Acetate + glutaryl-CoA(5-) | cytoplasm | 2.8.3.12 | - | -
Glutaryl-CoA dehydrogenase | FAD + glutaryl-CoA(5-) + H+ => FADH2 + Glutaconoyl-CoA | cytoplasm | 1.3.99.32 | - | -
Conversion of crotonoyl-CoA to butyryl-CoA by Bcd-Etf complex | crotonoyl-CoA(4-) + Oxidized ferredoxin + 2 H+ + 2 NADH <=> Butanoyl-CoA + Reduced ferredoxin + 2 NAD+ | cytoplasm | - | - | -
Ferredoxin:NAD oxidoreductase, generating a proton motive force | Reduced ferredoxin [cytoplasm] + NAD+ [cytoplasm] <=> Oxidized ferredoxin [cytoplasm] + H+ [extracellular] + NADH [cytoplasm] | several | 1.18.1.3 | - | -
acetoacetyl-CoA reductase reversible | Acetoacetyl-CoA + H+ + NADPH => (S)-3-hydroxybutanoyl-CoA(4-) + NADP+ | cytoplasm | - | HGPB_RS08035 or HGPB_RS07510 | -
(S)-3-Hydroxybutanoyl-coa[c] 3-epimerase | (S)-3-hydroxybutanoyl-CoA(4-) <=> (R)-3-hydroxybutanoyl-CoA(4-) | cytoplasm | 5.1.2.3 | - | -

Subsystem: Butanoate metabolism